One subsystem of EMBL GEMs Mycoplasma sturni DSM 22021, a genome-scale metabolic model of Mycoplasma sturni DSM 22021: 78 reactions and 8 genes.
The model file names no subsystems; reactions are grouped by the subsystem or pathway that their identifiers have in BiGG, VMH, KEGG or MetaCyc, so a group may be only a fragment of its pathway.

1. 2-acyl-glycerophospho-ethanolamine acyltransferase (n-C14:1)
   2-Acyl-sn-glycero-3-phosphoethanolamine (n-C14:1) + ATP + Tetradecenoate (n-C14:1) → AMP + Phosphatidylethanolamine (ditetradec-7-enoyl, n-C14:1) + Diphosphate  (cytosol)

2. Acyl-(acyl carrier protein):phosphate acyltransferase (C12:0)
   Dodecanoyl-ACP (n-C12:0ACP) + H+ + Phosphate → Acyl carrier protein + Dodecanoly-phosphate (n-C12:0)  (cytosol)
   Genes: WP_036464008.1

3. Acyl-phosphate:glycerol-3-phosphate acyltransferase (C12:0)
   Dodecanoly-phosphate (n-C12:0) + Glycerol 3-phosphate → 1-dodecanoyl-sn-glycerol 3-phosphate + H+ + Phosphate  (cytosol)
   Genes: WP_036464052.1

4. 1-tetradecanoyl-sn-glycerol 3-phosphate O-acyltransferase (n-C12:0), EC 2.3.1.51
   1-dodecanoyl-sn-glycerol 3-phosphate + Dodecanoyl-ACP (n-C12:0ACP) → Acyl carrier protein + 1,2-didodecanoyl-sn-glycerol 3-phosphate  (cytosol)
   Genes: WP_051616711.1

5. CDP-diacylglycerol synthetase (n-C12:0), EC 2.7.7.41
   CTP + H+ + 1,2-didodecanoyl-sn-glycerol 3-phosphate → CDP-1,2-didodecanoylglycerol + Diphosphate  (cytosol)
   Genes: WP_036464953.1 or WP_051616718.1

6. Phosphatidylglycerol synthase (n-C12:0), EC 2.7.8.5
   CDP-1,2-didodecanoylglycerol + Glycerol 3-phosphate → CMP + H+ + Phosphatidylglycerophosphate (didodecanoyl, n-C12:0)  (cytosol)

7. Phosphatidylglycerol phosphate phosphatase (n-C14:0), EC 3.1.3.27
   H2O + Phosphatidylglycerophosphate (didodecanoyl, n-C12:0) → Phosphatidylglycerol (didodecanoyl, n-C12:0) + Phosphate  (cytosol)

8. Acyl-(acyl carrier protein):phosphate acyltransferase (C14:0)
   H+ + Myristoyl-ACP (n-C14:0ACP) + Phosphate → Acyl carrier protein + Tetradecanoyl-phosphate (n-C14:0)  (cytosol)
   Genes: WP_036464008.1

9. Acyl-phosphate:glycerol-3-phosphate acyltransferase (C14:0)
   Glycerol 3-phosphate + Tetradecanoyl-phosphate (n-C14:0) → 1-tetradecanoyl-sn-glycerol 3-phosphate + H+ + Phosphate  (cytosol)
   Genes: WP_036464052.1

10. 1-tetradecanoyl-sn-glycerol 3-phosphate O-acyltransferase (n-C14:0), EC 2.3.1.51
   1-tetradecanoyl-sn-glycerol 3-phosphate + Myristoyl-ACP (n-C14:0ACP) → Acyl carrier protein + 1,2-ditetradecanoyl-sn-glycerol 3-phosphate  (cytosol)
   Genes: WP_051616711.1

11. CDP-diacylglycerol synthetase (n-C14:0), EC 2.7.7.41
   CTP + H+ + 1,2-ditetradecanoyl-sn-glycerol 3-phosphate → CDP-1,2-ditetradecanoylglycerol + Diphosphate  (cytosol)
   Genes: WP_036464953.1 or WP_051616718.1

12. Phosphatidylserine syntase (n-C14:0)
   CDP-1,2-ditetradecanoylglycerol + L-Serine → CMP + H+ + Phosphatidylserine (ditetradecanoyl, n-C14:0)  (cytosol)

13. Phosphatidylserine decarboxylase (n-C14:0)
   H+ + Phosphatidylserine (ditetradecanoyl, n-C14:0) → CO2 + Phosphatidylethanolamine (ditetradecanoyl, n-C14:0)  (cytosol)

14. Acyl-(acyl carrier protein):phosphate acyltransferase (C16:0)
   H+ + Palmitoyl-ACP (n-C16:0ACP) + Phosphate → Acyl carrier protein + Hexadecanoyl-phosphate (n-C16:0)  (cytosol)
   Genes: WP_036464008.1

15. Acyl-phosphate:glycerol-3-phosphate acyltransferase (C16:0)
   Glycerol 3-phosphate + Hexadecanoyl-phosphate (n-C16:0) → 1-hexadecanoyl-sn-glycerol 3-phosphate + H+ + Phosphate  (cytosol)
   Genes: WP_036464052.1

16. 1-hexadecanoyl-sn-glycerol 3-phosphate O-acyltransferase (n-C16:0), EC 2.3.1.51
   1-hexadecanoyl-sn-glycerol 3-phosphate + Palmitoyl-ACP (n-C16:0ACP) → Acyl carrier protein + 1,2-dihexadecanoyl-sn-glycerol 3-phosphate  (cytosol)
   Genes: WP_051616711.1

17. CDP-diacylglycerol synthetase (n-C16:0), EC 2.7.7.41
   CTP + H+ + 1,2-dihexadecanoyl-sn-glycerol 3-phosphate → CDP-1,2-dihexadecanoylglycerol + Diphosphate  (cytosol)
   Genes: WP_036464953.1 or WP_051616718.1

18. Phosphatidylglycerol synthase (n-C16:0), EC 2.7.8.5
   CDP-1,2-dihexadecanoylglycerol + Glycerol 3-phosphate → CMP + H+ + Phosphatidylglycerophosphate (dihexadecanoyl, n-C16:0)  (cytosol)

19. Phosphatidylglycerol phosphate phosphatase (n-C16:0), EC 3.1.3.27
   H2O + Phosphatidylglycerophosphate (dihexadecanoyl, n-C16:0) → Phosphatidylglycerol (dihexadecanoyl, n-C16:0) + Phosphate  (cytosol)

20. Acyl-(acyl carrier protein):phosphate acyltransferase (C16:1)
   H+ + Cis-hexadec-9-enoyl-[acyl-carrier protein] (n-C16:1) + Phosphate → Acyl carrier protein + Hexadecanoyl-phosphate (n-C16:1)  (cytosol)
   Genes: WP_036464008.1

21. Acyl-phosphate:glycerol-3-phosphate acyltransferase (C16:1)
   Glycerol 3-phosphate + Hexadecanoyl-phosphate (n-C16:1) → 1-hexadec-9-enoyl-sn-glycerol 3-phosphate + H+ + Phosphate  (cytosol)
   Genes: WP_036464052.1

22. 1-hexadec-7-enoyl-sn-glycerol 3-phosphate O-acyltransferase (n-C16:1), EC 2.3.1.51
   1-hexadec-9-enoyl-sn-glycerol 3-phosphate + Cis-hexadec-9-enoyl-[acyl-carrier protein] (n-C16:1) → Acyl carrier protein + 1,2-dihexadec-9-enoyl-sn-glycerol 3-phosphate  (cytosol)
   Genes: WP_051616711.1

23. CDP-diacylglycerol synthetase (n-C16:1), EC 2.7.7.41
   CTP + H+ + 1,2-dihexadec-9-enoyl-sn-glycerol 3-phosphate → CDP-1,2-dihexadec-9-enoylglycerol + Diphosphate  (cytosol)
   Genes: WP_036464953.1 or WP_051616718.1

24. Phosphatidylglycerol synthase (n-C16:1), EC 2.7.8.5
   CDP-1,2-dihexadec-9-enoylglycerol + Glycerol 3-phosphate → CMP + H+ + Phosphatidylglycerophosphate (dihexadec-9-enoyl, n-C16:1)  (cytosol)

25. Phosphatidylglycerol phosphate phosphatase (n-C16:1), EC 3.1.3.27
   H2O + Phosphatidylglycerophosphate (dihexadec-9-enoyl, n-C16:1) → Phosphatidylglycerol (dihexadec-9-enoyl, n-C16:1) + Phosphate  (cytosol)

26. Phosphatidylserine syntase (n-C16:1), EC 2.7.8.8
   CDP-1,2-dihexadec-9-enoylglycerol + L-Serine → CMP + H+ + Phosphatidylserine (dihexadec-9-enoyl, n-C16:1)  (cytosol)

27. Phosphatidylserine decarboxylase (n-C16:1), EC 4.1.1.65
   H+ + Phosphatidylserine (dihexadec-9-enoyl, n-C16:1) → CO2 + Phosphatidylethanolamine (dihexadec-9enoyl, n-C16:1)  (cytosol)

28. Phosphatidate phosphatase (n-C16:1)
   H2O + 1,2-dihexadec-9-enoyl-sn-glycerol 3-phosphate → 1,2-Diacyl-sn-glycerol (dihexadec-9-enoyl, n-C16:1) + Phosphate  (cytosol)

29. Diacylglycerol kinase (n-C16:1)
   1,2-Diacyl-sn-glycerol (dihexadec-9-enoyl, n-C16:1) + ATP → ADP + H+ + 1,2-dihexadec-9-enoyl-sn-glycerol 3-phosphate  (cytosol)

30. Acyl-(acyl carrier protein):phosphate acyltransferase (C18:0)
   H+ + Octadecanoyl-ACP (n-C18:0ACP) + Phosphate → Acyl carrier protein + Octadecanoyl-phosphate (n-C18:0)  (cytosol)
   Genes: WP_036464008.1

31. Acyl-phosphate:glycerol-3-phosphate acyltransferase (C18:0)
   Glycerol 3-phosphate + Octadecanoyl-phosphate (n-C18:0) → 1-octadecanoyl-sn-glycerol 3-phosphate + H+ + Phosphate  (cytosol)
   Genes: WP_036464052.1

32. 1-octadecanoyl-sn-glycerol 3-phosphate O-acyltransferase (n-C18:0), EC 2.3.1.51
   1-octadecanoyl-sn-glycerol 3-phosphate + Octadecanoyl-ACP (n-C18:0ACP) → Acyl carrier protein + 1,2-dioctadecanoyl-sn-glycerol 3-phosphate  (cytosol)
   Genes: WP_051616711.1

33. CDP-diacylglycerol synthetase (n-C18:0), EC 2.7.7.41
   CTP + H+ + 1,2-dioctadecanoyl-sn-glycerol 3-phosphate → CDP-1,2-dioctadecanoylglycerol + Diphosphate  (cytosol)
   Genes: WP_036464953.1 or WP_051616718.1

34. Phosphatidylserine syntase (n-C18:0), EC 2.7.8.8
   CDP-1,2-dioctadecanoylglycerol + L-Serine → CMP + H+ + Phosphatidylserine (dioctadecanoyl, n-C18:0)  (cytosol)

35. Phosphatidylserine decarboxylase (n-C18:0), EC 4.1.1.65
   H+ + Phosphatidylserine (dioctadecanoyl, n-C18:0) → CO2 + Phosphatidylethanolamine (dioctadecanoyl, n-C18:0)  (cytosol)

36. Acyl-(acyl carrier protein):phosphate acyltransferase (C18:1)
   H+ + Cis-octadec-11-enoyl-[acyl-carrier protein] (n-C18:1) + Phosphate → Acyl carrier protein + Octadecanoyl-phosphate (n-C18:1)  (cytosol)
   Genes: WP_036464008.1

37. Acyl-phosphate:glycerol-3-phosphate acyltransferase (C18:1)
   Glycerol 3-phosphate + Octadecanoyl-phosphate (n-C18:1) → 1-octadec-11-enoyl-sn-glycerol 3-phosphate + H+ + Phosphate  (cytosol)
   Genes: WP_036464052.1

38. 1-octadec-7-enoyl-sn-glycerol 3-phosphate O-acyltransferase (n-C18:1), EC 2.3.1.51
   1-octadec-11-enoyl-sn-glycerol 3-phosphate + Cis-octadec-11-enoyl-[acyl-carrier protein] (n-C18:1) → Acyl carrier protein + 1,2-dioctadec-11-enoyl-sn-glycerol 3-phosphate  (cytosol)
   Genes: WP_051616711.1

39. CDP-diacylglycerol synthetase (n-C18:1), EC 2.7.7.41
   CTP + H+ + 1,2-dioctadec-11-enoyl-sn-glycerol 3-phosphate → CDP-1,2-dioctadec-11-enoylglycerol + Diphosphate  (cytosol)
   Genes: WP_036464953.1 or WP_051616718.1

40. Phosphatidylserine syntase (n-C18:1), EC 2.7.8.8
   CDP-1,2-dioctadec-11-enoylglycerol + L-Serine → CMP + H+ + Phosphatidylserine (dioctadec-11-enoyl, n-C18:1)  (cytosol)

41. Phosphatidylserine decarboxylase (n-C18:1), EC 4.1.1.65
   H+ + Phosphatidylserine (dioctadec-11-enoyl, n-C18:1) → CO2 + Phosphatidylethanolamine (dioctadec-11-enoyl, n-C18:1)  (cytosol)

42. Lysophospholipase L2 (2-acylglycerophosphotidate, n-C12:0), EC 3.1.1.5
   2-dodecanoyl-sn-glycerol 3-phosphate + H2O → Dodecanoate (n-C12:0) + Glycerol 3-phosphate + 2 H+  (cytosol)

43. 2-acyl-glycerophospho-ethanolamine acyltransferase (n-C12:0)
   2-Acyl-sn-glycero-3-phosphoethanolamine (n-C12:0) + ATP + Dodecanoate (n-C12:0) → AMP + Phosphatidylethanolamine (didodecanoyl, n-C12:0) + Diphosphate  (cytosol)

44. Glycerol-3-phosphate acyltransferase (C12:0), EC 2.3.1.15
   Dodecanoyl-ACP (n-C12:0ACP) + Glycerol 3-phosphate → 1-dodecanoyl-sn-glycerol 3-phosphate + Acyl carrier protein  (cytosol)
   Genes: WP_036464008.1

45. Glycerol-3-phosphate acyltransferase (C14:0), EC 2.3.1.15
   Glycerol 3-phosphate + Myristoyl-ACP (n-C14:0ACP) → 1-tetradecanoyl-sn-glycerol 3-phosphate + Acyl carrier protein  (cytosol)
   Genes: WP_036464008.1

46. Glycerol-3-phosphate acyltransferase (C16:0), EC 2.3.1.15
   Glycerol 3-phosphate + Palmitoyl-ACP (n-C16:0ACP) → 1-hexadecanoyl-sn-glycerol 3-phosphate + Acyl carrier protein  (cytosol)
   Genes: WP_036464008.1 or WP_036464052.1

47. Glycerol-3-phosphate acyltransferase (C16:1), EC 2.3.1.15
   Glycerol 3-phosphate + Cis-hexadec-9-enoyl-[acyl-carrier protein] (n-C16:1) → 1-hexadec-9-enoyl-sn-glycerol 3-phosphate + Acyl carrier protein  (cytosol)
   Genes: WP_036464008.1 or WP_036464052.1

48. Glycerol-3-phosphate acyltransferase (C18:0), EC 2.3.1.15
   Glycerol 3-phosphate + Octadecanoyl-ACP (n-C18:0ACP) → 1-octadecanoyl-sn-glycerol 3-phosphate + Acyl carrier protein  (cytosol)
   Genes: WP_036464008.1 or WP_036464052.1

49. Glycerol-3-phosphate acyltransferase (C18:1), EC 2.3.1.15
   Glycerol 3-phosphate + Cis-octadec-11-enoyl-[acyl-carrier protein] (n-C18:1) → 1-octadec-11-enoyl-sn-glycerol 3-phosphate + Acyl carrier protein  (cytosol)
   Genes: WP_036464008.1 or WP_036464052.1

50. Glycerol-3-phosphate dehydrogenase (NAD), EC 1.1.1.94
   Glycerol 3-phosphate + NAD+ ⇌ Dihydroxyacetone phosphate + H+ + NADH  (cytosol)
   Genes: WP_036463740.1 or WP_036464276.1

51. Lysophospholipase L2 (2-acylglycerophosphotidate, n-C14:0), EC 3.1.1.5
   2-tetradecanoyl-sn-glycerol 3-phosphate + H2O → Glycerol 3-phosphate + 2 H+ + Tetradecanoate (n-C14:0)  (cytosol)

52. Lysophospholipase L2 (2-acylglycerophosphotidate, n-C18:0), EC 3.1.1.5
   2-octadecanoyl-sn-glycerol 3-phosphate + H2O → Glycerol 3-phosphate + 2 H+ + Octadecanoate (n-C18:0)  (cytosol)

53. Lysophospholipase L2 (2-acylglycerophosphotidate, n-C18:1)
   2-octadec-11-enoyl-sn-glycerol 3-phosphate + H2O → Glycerol 3-phosphate + 2 H+ + Octadecenoate (n-C18:1)  (cytosol)

54. Lysophospholipase L2 (2-acylglycerophosphoethanolamine, n-C16:1)
   2-Acyl-sn-glycero-3-phosphoethanolamine (n-C16:1) + H2O → Sn-Glycero-3-phosphoethanolamine + H+ + Hexadecenoate (n-C16:1)  (cytosol)

55. Glycerophosphodiester phosphodiesterase (Glycerophosphoethanolamine), EC 3.1.4.46
   Sn-Glycero-3-phosphoethanolamine + H2O → Ethanolamine + Glycerol 3-phosphate + H+  (cytosol)
   Genes: WP_036464900.1

56. Lysophospholipase L2 (2-acylglycerophosphoglycerol, n-C12:0)
   2-Acyl-sn-glycero-3-phosphoglycerol (n-C12:0) + H2O → Dodecanoate (n-C12:0) + Glycerophosphoglycerol + H+  (cytosol)

57. Glycerophosphodiester phosphodiesterase (Glycerophosphoglycerol), EC 3.1.4.46
   Glycerophosphoglycerol + H2O → Glycerol + Glycerol 3-phosphate + H+  (cytosol)
   Genes: WP_036464900.1

58. Lysophospholipase L2 (2-acylglycerophosphoglycerol, n-C16:0)
   2-Acyl-sn-glycero-3-phosphoglycerol (n-C16:0) + H2O → Glycerophosphoglycerol + H+ + Hexadecanoate (n-C16:0)  (cytosol)

59. 2-acyl-glycerophospho-ethanolamine acyltransferase (n-C16:0), EC 2.3.1.40
   2-Acyl-sn-glycero-3-phosphoethanolamine (n-C16:0) + ATP + Hexadecanoate (n-C16:0) → AMP + Phosphatidylethanolamine (dihexadecanoyl, n-C16:0) + Diphosphate  (cytosol)

60. Lysophospholipase L2 (2-acylglycerophosphoglycerol, n-C16:1)
   2-Acyl-sn-glycero-3-phosphoglycerol (n-C16:1) + H2O → Glycerophosphoglycerol + H+ + Hexadecenoate (n-C16:1)  (cytosol)

61. Phospholipase A1 (phosphatidate, n-C12:0) (periplasm), EC 3.1.1.32
   H2O + 1,2-didodecanoyl-sn-glycerol 3-phosphate → 2-dodecanoyl-sn-glycerol 3-phosphate + Dodecanoate (n-C12:0)  (periplasm)

62. Phospholipase A1 (phosphatidate, n-C14:0) (periplasm), EC 3.1.1.32
   H2O + 1,2-ditetradecanoyl-sn-glycerol 3-phosphate → 2-tetradecanoyl-sn-glycerol 3-phosphate + Tetradecanoate (n-C14:0)  (periplasm)

63. Phospholipase A1 (phosphatidate, n-C18:0) (periplasm), EC 3.1.1.32
   H2O + 1,2-dioctadecanoyl-sn-glycerol 3-phosphate → 2-octadecanoyl-sn-glycerol 3-phosphate + Octadecanoate (n-C18:0)  (periplasm)

64. Phospholipase A1 (phosphatidate, n-C18:1) (periplasm)
   H2O + 1,2-dioctadec-11-enoyl-sn-glycerol 3-phosphate → 2-octadec-11-enoyl-sn-glycerol 3-phosphate + Octadecenoate (n-C18:1)  (periplasm)

65. Phospholipase A1 (phosphatidylethanolamine, n-C12:0) (periplasm)
   H2O + Phosphatidylethanolamine (didodecanoyl, n-C12:0) → 2-Acyl-sn-glycero-3-phosphoethanolamine (n-C12:0) + Dodecanoate (n-C12:0) + H+  (periplasm)

66. Phospholipase A1 (phosphatidylethanolamine, n-C14:1) (periplasm)
   H2O + Phosphatidylethanolamine (ditetradec-7-enoyl, n-C14:1) → 2-Acyl-sn-glycero-3-phosphoethanolamine (n-C14:1) + H+ + Tetradecenoate (n-C14:1)  (periplasm)

67. Phospholipase A1 (phosphatidylethanolamine, n-C16:0) (periplasm), EC 3.1.1.32
   H2O + Phosphatidylethanolamine (dihexadecanoyl, n-C16:0) → 2-Acyl-sn-glycero-3-phosphoethanolamine (n-C16:0) + H+ + Hexadecanoate (n-C16:0)  (periplasm)

68. Phospholipase A1 (phosphatidylethanolamine, n-C16:1) (periplasm)
   H2O + Phosphatidylethanolamine (dihexadec-9enoyl, n-C16:1) → 2-Acyl-sn-glycero-3-phosphoethanolamine (n-C16:1) + H+ + Hexadecenoate (n-C16:1)  (periplasm)

69. Phospholipase A1 (phosphatidylglycerol, n-C12:0) (periplasm)
   H2O + Phosphatidylglycerol (didodecanoyl, n-C12:0) → 2-Acyl-sn-glycero-3-phosphoglycerol (n-C12:0) + Dodecanoate (n-C12:0) + H+  (periplasm)

70. Phospholipase A1 (phosphatidylglycerol, n-C16:0) (periplasm)
   H2O + Phosphatidylglycerol (dihexadecanoyl, n-C16:0) → 2-Acyl-sn-glycero-3-phosphoglycerol (n-C16:0) + H+ + Hexadecanoate (n-C16:0)  (periplasm)

71. Phospholipase A1 (phosphatidylglycerol, n-C16:1) (periplasm)
   H2O + Phosphatidylglycerol (dihexadec-9-enoyl, n-C16:1) → 2-Acyl-sn-glycero-3-phosphoglycerol (n-C16:1) + H+ + Hexadecenoate (n-C16:1)  (periplasm)

72. Phospholipase A2 (phosphatidylethanolamine, n-C14:0) (periplasm)
   H2O + Phosphatidylethanolamine (ditetradecanoyl, n-C14:0) → 1-Acyl-sn-glycero-3-phosphoethanolamine (n-C14:0) + H+ + Tetradecanoate (n-C14:0)  (periplasm)

73. Lysophospholipase L1 (2-acylglycerophosphoethanolamine, n-C14:0) (periplasm)
   1-Acyl-sn-glycero-3-phosphoethanolamine (n-C14:0) + H2O → Sn-Glycero-3-phosphoethanolamine + H+ + Tetradecanoate (n-C14:0)  (periplasm)

74. Phospholipase A2 (phosphatidylethanolamine, n-C18:0) (periplasm)
   H2O + Phosphatidylethanolamine (dioctadecanoyl, n-C18:0) → 1-Acyl-sn-glycero-3-phosphoethanolamine (n-C18:0) + H+ + Octadecanoate (n-C18:0)  (periplasm)

75. Lysophospholipase L1 (2-acylglycerophosphoethanolamine, n-C18:0) (periplasm)
   1-Acyl-sn-glycero-3-phosphoethanolamine (n-C18:0) + H2O → Sn-Glycero-3-phosphoethanolamine + H+ + Octadecanoate (n-C18:0)  (periplasm)

76. Phospholipase A2 (phosphatidylethanolamine, n-C18:1) (periplasm)
   H2O + Phosphatidylethanolamine (dioctadec-11-enoyl, n-C18:1) → 1-Acyl-sn-glycero-3-phosphoethanolamine (n-C18:1) + H+ + Octadecenoate (n-C18:1)  (periplasm)

77. Lysophospholipase L1 (2-acylglycerophosphoethanolamine, n-C18:1) (periplasm)
   1-Acyl-sn-glycero-3-phosphoethanolamine (n-C18:1) + H2O → Sn-Glycero-3-phosphoethanolamine + H+ + Octadecenoate (n-C18:1)  (periplasm)

78. Sulfite reductase
   5 H+ + 3 NADH + Sulfite → 3 H2O + Hydrogen sulfide + 3 NAD+  (cytosol)

Subsystem: Glycerophospholipid metabolism